Gut microbiome atlas model msp_0590: Galactose metabolism
Organism: unclassified Parabacteroides (metagenomic species pangenome msp_0590)
18 reactions.
The model file names no subsystems; reactions are grouped by the subsystem or pathway that their identifiers have in BiGG, VMH, KEGG or MetaCyc, so a group may be only a fragment of its pathway.

- UDP-glucose <-> UDP-galactose in the cytosol. UDPglucose 4-epimerase (EC 5.1.3.2), no gene assigned.
- UDP-galactose <-> UDP-D-galacto-1,4-furanose in the cytosol. UDP-D-galactopyranose furanomutase (EC 5.4.99.9), no gene assigned.
- H2O + Galactosylglycerol -> Glycerol + Galactose in the cytosol. Galactosylglycerol galactohydrolase (EC 3.2.1.22), no gene assigned.
- H2O + O2 + Galactose -> H2O2 + H+ + D-Galactonate in the cytosol. D-Galactose:oxygen 6-oxidoreductase (EC 1.1.3.9), no gene assigned.
- H2O + Galactinol -> Galactose + L-Inositol in the cytosol. 1-alpha-D-Galactosyl-myo-inositol galactohydrolase (EC 3.2.1.22), no gene assigned.
- H2O + Epimelibiose -> Galactose + D-Mannose in the cytosol. Epimelibiose galactohydrolase (EC 3.2.1.22), no gene assigned.
- H2O + Melibiitol -> Galactose + Sorbitol in the cytosol. Melibiitol galactohydrolase (EC 3.2.1.22), no gene assigned.
- ATP + D-Tagatose 6-phosphate -> ADP + D-Tagatose 1,6-biphosphate in the cytosol. ATP:D-tagatose-6-phosphate 1-phosphotransferase (EC 2.7.1.11, 2.7.1.144, 2.7.1.145, 2.7.1.56), no gene assigned.
- ITP + D-Tagatose 6-phosphate <-> IDP + D-Tagatose 1,6-biphosphate in the cytosol. ITP:D-Tagatose 6-phosphate 1-phosphotransferase (EC 2.7.1.11), no gene assigned.
- CTP + D-Tagatose 6-phosphate -> CDP + D-Tagatose 1,6-biphosphate in the cytosol. CTP:D-Tagatose 6-phosphate 1-phosphotransferase (EC 2.7.1.11), no gene assigned.
- UTP + D-Tagatose 6-phosphate -> UDP + D-Tagatose 1,6-biphosphate in the cytosol. UTP:D-Tagatose 6-phosphate 1-phosphotransferase (EC 2.7.1.11), no gene assigned.
- H2O + Stachyose -> Galactose + Melitose in the cytosol. a-galactosidase (stachyose) (EC 3.2.1.22), no gene assigned.
- H2O + Melitose -> Sucrose + Galactose in the cytosol. Raffinose galactohydrolase (EC 3.2.1.22), no gene assigned.
- H2O + Sucrose -> D-Glucose + D-Fructose in the cytosol. alpha-D-Glucoside glucohydrolase (EC 3.2.1.20, 3.2.1.26, 3.2.1.48), no gene assigned.
- H2O + Melitose -> D-Fructose + Melibiose in the cytosol. Raffinose fructohydrolase (EC 3.2.1.26), no gene assigned.
- H2O + Melibiose -> D-Glucose + Galactose in the cytosol. alpha-D-Glucoside glucohydrolase (EC 3.2.1.20, 3.2.1.22), no gene assigned.
- H2O + Stachyose -> D-Fructose + Manninotriose in the cytosol. Stachyose fructohydrolase (EC 3.2.1.26), no gene assigned.
- H2O + Manninotriose -> Galactose + Melibiose in the cytosol. rxn03838 (EC 3.2.1.22), no gene assigned.